Organism: Lactobacillus pasteurii DSM 23907 = CRBIP 24.76. Proteins placed by automatic annotation (unreviewed entries).

Sub-pathway: carbamoyl phosphate from bicarbonate
Step 1 of 1: carbamoyl-phosphate synthase (glutamine-hydrolyzing) (EC 6.3.5.5). Genes: carA (BN53_02965, I7LDM8)
  hydrogencarbonate + L-glutamine + 2 ATP + H2O = carbamoyl phosphate + L-glutamate + 2 ADP + phosphate + 2 H(+) [RHEA:18633]
  L-glutamine + H2O = L-glutamate + NH4(+) [RHEA:15889]
Step 1 of 1: carbamoyl-phosphate synthase (glutamine-hydrolyzing) (EC 6.3.5.5); carbamoyl-phosphate synthase (ammonia) (EC 6.3.4.16). Genes: carB (BN53_02970, I7KL44)
  hydrogencarbonate + L-glutamine + 2 ATP + H2O = carbamoyl phosphate + L-glutamate + 2 ADP + phosphate + 2 H(+) [RHEA:18633]
  hydrogencarbonate + NH4(+) + 2 ATP = carbamoyl phosphate + 2 ADP + phosphate + 2 H(+) [RHEA:18029]

Pathway: L-arginine biosynthesis (amino-acid biosynthesis) in Lactobacillus pasteurii DSM 23907 = CRBIP 24.76.
